Degradation of GLI1 by the proteasome

Organism: Bos taurus
Source: Reactome R-BTA-5610780

Inferred computationally, by protein orthology, from the curated human pathway; names of forms and residue numbers follow that pathway's proteins.

Evidence (PubMed): 10075717, 17283082, 12361967, 10725236, 21921029

Part of: Hedgehog 'off' state

Steps in order:

Step 1: NUMB binds ITCH
NUMB [plasma membrane] + ITCH [cytosol] -> NUMB:ITCH [cytosol]
Where:
  NUMB:ITCH = complex of NUMB, ITCH
Evidence (PubMed): 20818436, 17115028
Next: step 2
Leads on, in another pathway, to: NUMB:ITCH binds GLI1 (in Hedgehog 'on' state)

Step 2: NUMB:ITCH bind and ubiquitnate GLI1
NUMB:ITCH [cytosol] + pS-GLI1:SUFU [ciliary base] -> NUMB:ITCH:ub-pS-GLI1:SUFU [cytosol]
Catalyst: NUMB:ITCH [cytosol], ubiquitin protein ligase activity (active unit: ITCH) (EC 2.3.2.-)
Where:
  pS-GLI1:SUFU = complex of SUFU, phospho-GLI1 {O-phospho-L-serine}
  NUMB:ITCH:ub-pS-GLI1:SUFU = complex of NUMB:ITCH, SUFU, phospho-GLI1 {O-phospho-L-serine, ubiquitinylated lysine}
Evidence (PubMed): 20818436, 17115028
Next: step 3

Step 3: GLI1 is degraded by the proteasome after ubiquitination by ITCH
NUMB:ITCH:ub-pS-GLI1:SUFU -> NUMB:ITCH + SUFU
Takes place in: cytosol
Catalyst: 26S proteasome, endopeptidase activity
Where:
  26S proteasome = complex of 20S core particle, 19S regulatory particle
  20S core particle = complex of 2 b20S CP outer ring, 2 20S CP inner ring
  b20S CP outer ring = complex of bPSMA3, bPSMA6, bPSMA1, bPSMA4, bPSMA7, bPSMA2, bPSMA5
  20S CP inner ring = complex of PSMB7(44-277), bPSMB6, bPSMB5, bPSMB2, bPSMB3, bPSMB4, PSMB1(29-241)
  19S regulatory particle = complex of 19S RP base, 19S RP lid
  19S RP base = complex of PSMD1, bADRM1, PSMC3:PSMC6, PSMC2:PSMC1:PSMD2, bPSMC4:bPSMC5
  PSMC3:PSMC6 = complex of PSMC3, PSMC6
  PSMC2:PSMC1:PSMD2 = complex of PSMC2:PSMC1, bPSMD2
  PSMC2:PSMC1 = complex of PSMC2, PSMC1
  bPSMC4:bPSMC5 = complex of bPSMC4, bPSMC5
  19S RP lid = complex of PSMD8, 19S RP lid particle 2
  19S RP lid particle 2 = complex of 19S RP Lid Module 1, 19S RP lid particle 3
  19S RP Lid Module 1 = complex of bPSMD11, PSMD7:PSMD12:PSMD13:PSMD14
  PSMD7:PSMD12:PSMD13:PSMD14 = complex of bPSMD14, PSMD7, bPSMD13, bPSMD12
  19S RP lid particle 3 = complex of PSMD6, Ghost homologue of SEM1, bPSMD3
Evidence (PubMed): 20818436, 16421275, 17115028

Step 4: SCF(beta-TrCP) ubiquitinates p-GLI1
ubiquitin [cytosol] + pS-GLI1:SUFU [ciliary base] -> ub-pS-GLI1:SUFU [ciliary base]
Catalyst: BTRC:CUL1:RBX1:SKP1 [cytosol], ubiquitin-protein transferase activity (EC 6.3.2.19)
Where:
  ubiquitin = any of UBB(1-76), UBA52(1-76), RPS27A(1-76), UBC(1-76)
  ub-pS-GLI1:SUFU = complex of SUFU, phospho-GLI1 {O-phospho-L-serine, ubiquitinylated lysine}
  BTRC:CUL1:RBX1:SKP1 = complex of Ghost homologue of BTRC, SKP1, CUL1, A0A3Q1LNF8
Evidence (PubMed): 16421275
Next: step 5

Step 5: GLI1 is degraded by the proteasome after ubiquitination by beta-TrCP
ub-pS-GLI1:SUFU [ciliary base] -> SUFU [cytosol]
Catalyst: 26S proteasome [cytosol], endopeptidase activity
Evidence (PubMed): 20818436, 16421275, 17115028

Members (42): A0A3Q1LNF8, ADRM1, CUL1, GLI1, ITCH, NUMB, PSMA1, PSMA2, PSMA3, PSMA4, PSMA5, PSMA6, PSMA7, PSMB1, PSMB2, PSMB3, PSMB4, PSMB5, PSMB6, PSMB7, PSMC1, PSMC2, PSMC3, PSMC4, PSMC5, PSMC6, PSMD1, PSMD11, PSMD12, PSMD13, PSMD14, PSMD2, PSMD3, PSMD6, PSMD7, PSMD8, RPS27A, SKP1, SUFU, UBA52, UBB, UBC